Organism: Arabidopsis thaliana
Source: MapMan bin assignment (Mercator4 X4, Ensembl Plants 39)

Genes assigned to this bin (2):
- SVR1 (pseudouridine synthase family protein)
- AT3G43340 (Pseudouridine synthase family protein)

MapMan bin: RNA processing > RNA modification > pseudouridylation > RsuA-type rRNA pseudouridine synthase
Identifier: 16.7.2.5
Parent bin: RNA processing > RNA modification > pseudouridylation
